# Cell cycle organisation > mitosis and meiosis > sister chromatid separation > cohesin loading > SCC2-SCC4 adherin complex > adherin (SCC2)

Organism: Lotus japonicus
Source: MapMan bin assignment (PLAZA 5.0)

Genes assigned to this bin (1):
- Lj2g0019419

Identifier: 13.3.4.2.1.1
Parent bin: Cell cycle organisation > mitosis and meiosis > sister chromatid separation > cohesin loading > SCC2-SCC4 adherin complex
